Carbohydrate-active enzymes of one genome, by CAZy family (locus or protein name [GenBank protein]).
Glycoside Hydrolases (GH) in 46 proteins; GlycosylTransferases (GT) in 26 proteins; Polysaccharide Lyases (PL) in 1 proteins; Carbohydrate Esterases (CE) in 4 proteins; Auxiliary Activitys (AA) in 2 proteins; Carbohydrate-Binding Modules (CBM) in 10 proteins

GH1 (7): IGM12_001256 [XUC04211.1]; IGM12_000232 [XUC03210.1]; IGM12_000233 [XUC03211.1]; IGM12_001970 [XUC04921.1]; IGM12_000972 [XUC03930.1]; IGM12_000742 [XUC03717.1]; IGM12_000252 [XUC03230.1]
GH2 (1): IGM12_002071 [XUC05022.1]
GH3 (1): IGM12_000967 [XUC03925.1]
GH4 (1): IGM12_001138 [XUC04093.1]
GH13 (3): IGM12_001252 [XUC04207.1]; IGM12_001078 [XUC04033.1]; IGM12_001077 [XUC04032.1]
GH18 (2): IGM12_002159 [XUC05109.1]; IGM12_000268 [XUC03246.1]
GH18+GH20 (1): IGM12_000105 [XUC03111.1]
GH23 (1): IGM12_001177 [XUC04132.1]
GH25 (1): IGM12_001700 [XUC04652.1]
GH25+CBM50+CBM50 (1): IGM12_001588 [XUC04542.1]
GH31+CBM32 (1): IGM12_001460 [XUC04415.1]
GH32 (1): IGM12_001253 [XUC04208.1]
GH35 (1): IGM12_001443 [XUC04398.1]
GH38 (1): IGM12_001351 [XUC04306.1]
GH63 (1): IGM12_000069 [XUC03075.1]
GH65 (2): IGM12_002471 [XUC05416.1]; IGM12_000677 [XUC03653.1]
GH73 (3): IGM12_001789 [XUC04741.1]; IGM12_001459 [XUC04414.1]; IGM12_000187 [XUC03193.1]
GH73+CBM50 (1): IGM12_001237 [XUC04192.1]
GH73+CBM50+CBM50 (1): IGM12_001997 [XUC04948.1]
GH73+CBM50+CBM50+CBM50+CBM50+CBM50+CBM50 (1): IGM12_000538 [XUC03514.1]
GH88 (1): IGM12_001758 [XUC04710.1]
GH92 (1): IGM12_001740 [XUC04692.1]
GH94 (1): IGM12_000968 [XUC03926.1]
GH101 (1): IGM12_001438 [XUC04393.1]
GH105 (1): IGM12_000327 [XUC03305.1]
GH125 (1): IGM12_001352 [XUC04307.1]
GH126 (1): IGM12_000605 [XUC03581.1]
GH136 (1): IGM12_001752 [XUC04704.1]
GH154 (1): IGM12_001759 [XUC04711.1]
GH170 (3): IGM12_001857 [XUC04809.1]; IGM12_001191 [XUC04146.1]; IGM12_000563 [XUC03539.1]
GT1 (1): IGM12_000034 [XUC03040.1]
GT2 (9): IGM12_001707 [XUC04659.1]; IGM12_001720 [XUC04672.1]; IGM12_001718 [XUC04670.1]; IGM12_001907 [XUC04859.1]; IGM12_001702 [XUC04654.1]; IGM12_001713 [XUC04665.1]; IGM12_001697 [XUC04649.1]; IGM12_002204 [XUC05149.1]; IGM12_000608 [XUC03584.1]
GT2+GT2 (2): IGM12_001906 [XUC04858.1]; IGM12_001706 [XUC04658.1]
GT4 (2): IGM12_002185 [XUC05135.1]; IGM12_002184 [XUC05134.1]
GT8 (2): IGM12_001448 [XUC04403.1]; IGM12_001449 [XUC04404.1]
GT26 (1): IGM12_000905 [XUC03863.1]
GT28 (1): IGM12_000717 [XUC03692.1]
GT51 (3): IGM12_001382 [XUC04337.1]; IGM12_000881 [XUC03839.1]; IGM12_000424 [XUC03401.1]
GT119 (4): IGM12_001877 [XUC04829.1]; IGM12_001028 [XUC03986.1]; IGM12_001916 [XUC04868.1]; IGM12_001027 [XUC03985.1]
GTnc (1): IGM12_001719 [XUC04671.1]
CE4 (1): IGM12_001491 [XUC04446.1]
CE7 (1): IGM12_000965 (fragment) [XUC03923.1]
CE9 (2): IGM12_002372 [XUC05317.1]; IGM12_001044 [XUC04001.1]
AA10 (2): IGM12_002541 [XUC05486.1]; IGM12_000269 [XUC03247.1]
CBM32+PL8 (1): IGM12_002361 [XUC05306.1]
CBM34+GH13 (1): IGM12_001076 [XUC04031.1]
CBM50 (3): IGM12_001202 [XUC04157.1]; IGM12_000340 [XUC03318.1]; IGM12_001901 [XUC04853.1]

Together, these records describe Enterococcus sp. DIV2323.